A KEGG organism pathway
Organism: Candidatus Pelagibacter ubique (Prokaryotes > Bacteria > Alphaproteobacteria > Pelagibacter)
Genes are placed on KEGG's reference pathway by orthology. The organism may not use every step.
Only part of this genome's gene assignments is listed here.

[Reactions]
* Glycine <=> L-Serine. 5,10-Methylenetetrahydrofolate + Glycine + H2O <=> Tetrahydrofolate + L-Serine (R00945, EC 2.1.2.1). Catalysed by glycine hydroxymethyltransferase: glyA (SAR11_1048).

This pathway is Cyanoamino acid metabolism - Candidatus Pelagibacter ubique.
KEGG pathway pub00460
Class: Metabolism > Metabolism of other amino acids
